Target: Pcbd1
Organism: Mus musculus (translated from human by orthology)
Identifier: P61458
Protein name: Pterin-4-alpha-carbinolamine dehydratase

Regulation collected from pathway and interaction resources:
Dyrk1b (Dual specificity tyrosine-phosphorylation-regulated kinase 1B) acts on Pcbd1 [HPRD, Lit-BM-17, PhosphoPoint, SPIKE; PMID 11980910, 16189514]
Signalling regulators without a cited paper, each activates Pcbd1: Camkk1, Dyrk2 [Wang]
Binding partners, no direction known: Dvl2 [HPRD, SPIKE; PMID 16189514, 16713569]; Fxr2 [HPRD, IntAct, SPIKE; PMID 16189514, 20211142, 25416956, 31515488, 16713569]; Gorasp2 [HPRD, HuRI, IntAct, SPIKE; PMID 16189514, 29892012, 31515488, 32296183, 16713569]; Lnx1 [HPRD, HuRI, IntAct, SPIKE; PMID 16189514, 25416956, 32296183, 16713569]; Nif3l1 [HPRD, SPIKE; PMID 16189514, 16713569]; Ntaq1 [HPRD, HuRI, IntAct, SPIKE; PMID 16189514, 32296183, 17145710]; Nudt18 [HPRD, SPIKE; PMID 16189514, 17145710]; Pcbd1 [HINT, HPRD, HuRI, InnateDB, IntAct; PMID 11461190, 21047120, 16189514, 20211142, 21516116, 25416956, 32296183]